Toluene degradation - Escherichia coli BL21(DE3)
KEGG pathway ebl00623
Organism: Escherichia coli BL21(DE3) (Prokaryotes > Bacteria > Enterobacteria > Escherichia)
Derived from the reference map by orthology, which does not show that the pathway is active here.
Class: Metabolism > Xenobiotics biodegradation and metabolism

Reactions
3-Chloro-2-methyldienelactone => 3-Chloro-2-methylmaleylacetate. 3-Chloro-2-methyldienelactone + H2O <=> 3-Chloro-2-methylmaleylacetate (R09220, EC 3.1.1.45). Catalysed by carboxymethylenebutenolidase: yghXY (ECD_02875), ysgA (ECD_03717).
2-Chloro-5-methyl-cis-dienelactone => 2-Chloro-5-methylmaleylacetate. 2-Chloro-5-methyl-cis-dienelactone + H2O <=> 2-Chloro-5-methylmaleylacetate (R09222, EC 3.1.1.45). Catalysed by carboxymethylenebutenolidase: yghXY, ysgA.
